One subsystem of EMBL GEMs Haematomicrobium sanguinis DSM 21259, a genome-scale metabolic model of Haematomicrobium sanguinis DSM 21259: 68 reactions and 35 genes.
The model file names no subsystems; reactions are grouped by the subsystem or pathway that their identifiers have in BiGG, VMH, KEGG or MetaCyc, so a group may be only a fragment of its pathway.

reaction | equation | compartment | EC | gene rule | PMID
Adenosine deaminase | Adenosine + H+ + H2O → Inosine + Ammonium | cytosol | 3.5.4.4 | WP_026529753.1 | -
Purine-nucleoside phosphorylase (Inosine) | Inosine + Phosphate ⇌ Hypoxanthine + Alpha-D-Ribose 1-phosphate | cytosol | 2.4.2.15 | WP_026529818.1 | -
Hypoxanthine phosphoribosyltransferase (Hypoxanthine) | Hypoxanthine + 5-Phospho-alpha-D-ribose 1-diphosphate → IMP + Diphosphate | cytosol | 2.4.2.8 | WP_026530031.1 | -
Purine-nucleoside phosphorylase (Deoxyinosine) | Deoxyinosine + Phosphate ⇌ 2-Deoxy-D-ribose 1-phosphate + Hypoxanthine | cytosol | 2.4.2.4 | WP_026529818.1 | -
Purine-nucleoside phosphorylase (Deoxyadenosine) | Deoxyadenosine + Phosphate ⇌ 2-Deoxy-D-ribose 1-phosphate + Adenine | cytosol | 2.4.2.1 | WP_026529818.1 | -
Purine-nucleoside phosphorylase (Deoxyguanosine) | Deoxyguanosine + Phosphate ⇌ 2-Deoxy-D-ribose 1-phosphate + Guanine | cytosol | 2.4.2.4 | WP_026529818.1 | -
Thymidine phosphorylase | Phosphate + Thymidine ⇌ 2-Deoxy-D-ribose 1-phosphate + Thymine | cytosol | 2.4.2.4 | WP_026529752.1 | -
Guanine phosphoribosyltransferase | Guanine + 5-Phospho-alpha-D-ribose 1-diphosphate → GMP + Diphosphate | cytosol | 2.4.2.8 | WP_026530031.1 | -
Guanylate kinase (GMP:ATP) | ATP + GMP ⇌ ADP + GDP | cytosol | 2.7.4.8 | WP_026531184.1 | -
Purine-nucleoside phosphorylase (Guanosine) | Guanosine + Phosphate ⇌ Guanine + Alpha-D-Ribose 1-phosphate | cytosol | 2.4.2.15 | WP_026529818.1 | -
Purine-nucleoside phosphorylase (Adenosine) | Adenosine + Phosphate ⇌ Adenine + Alpha-D-Ribose 1-phosphate | cytosol | 2.4.2.1 | WP_026529818.1 | -
Purine-nucleoside phosphorylase (Xanthosine) | Phosphate + Xanthosine ⇌ Alpha-D-Ribose 1-phosphate + Xanthine | cytosol | 2.4.2.1 | WP_026529818.1 | -
Pyrimidine-nucleoside phosphorylase (uracil) | Phosphate + Uridine ⇌ Alpha-D-Ribose 1-phosphate + Uracil | cytosol | 2.4.2.3 | - | -
Uracil phosphoribosyltransferase | 5-Phospho-alpha-D-ribose 1-diphosphate + Uracil → Diphosphate + UMP | cytosol | 2.4.2.9 | WP_026531126.1 or WP_026531191.1 | -
UMP kinase | ATP + UMP ⇌ ADP + UDP | cytosol | 2.7.4.4 | WP_026529891.1 or WP_084156978.1 | -
Adenylate kinase | AMP + ATP ⇌ 2 ADP | cytosol | 2.7.4.3 | WP_026530942.1 | -
Adentylate kinase (GTP) | AMP + GTP ⇌ ADP + GDP | cytosol | 2.7.4.4 | WP_026530942.1 | -
Ap4A synthetase | 2 ATP + H+ → P1,P4-Bis(5'-adenosyl) tetraphosphate + Diphosphate | cytosol | 2.7.7 | WP_035744970.1 | -
Ap4A hydrolase | P1,P4-Bis(5'-adenosyl) tetraphosphate + H2O → 2 ADP + 2 H+ | cytosol | 3.6.1.41 | - | -
ATP amine hydrolysis (spontaneous) | ATP + H+ + H2O → ITP + Ammonium | cytosol | 3.5.4.18 | none (spontaneous) | -
Adentylate kinase (ITP) | AMP + ITP ⇌ ADP + IDP | cytosol | - | WP_026530942.1 | -
Nucleoside-triphosphatase (ITP) | H2O + ITP → H+ + IDP + Phosphate | cytosol | 3.6.1.5 | WP_084157275.1 | -
Nucleoside triphosphate pyrophosphorylase (itp) | H2O + ITP → H+ + IMP + Diphosphate | cytosol | 3.6.1.8 | WP_026530902.1 | -
Cytosine deaminase | Cytosine + H+ + H2O → Ammonium + Uracil | cytosol | 3.5.4.1 | WP_026530083.1 or WP_051620175.1 | -
Cytidine deaminase | Cytidine + H+ + H2O → Ammonium + Uridine | cytosol | 3.5.4.5 | WP_035744694.1 | -
Cytidylate kinase (CMP) | ATP + CMP ⇌ ADP + CDP | cytosol | 2.7.4.25 | WP_084156978.1 | -
Nucleoside-diphosphate kinase (ATP:CDP) | ATP + CDP ⇌ ADP + CTP | cytosol | 2.7.4.6 | WP_026530766.1 | -
Nucleoside-triphosphatase (CTP) | CTP + H2O → CDP + H+ + Phosphate | cytosol | 3.6.1.5 | WP_084157275.1 | -
Ribonucleoside-diphosphate reductase (CDP) | CDP + Reduced thioredoxin → DCDP + H2O + Oxidized thioredoxin | cytosol | 1.17.4.1 | WP_026529640.1 or WP_026530102.1 or (WP_026530707.1 and WP_051620074.1) | -
Cytidylate kinase (dCMP) | ATP + DCMP ⇌ ADP + DCDP | cytosol | 2.7.4.25 | WP_084156978.1 | -
Nucleoside-diphosphate kinase (ATP:dCDP) | ATP + DCDP ⇌ ADP + DCTP | cytosol | 2.7.4.6 | WP_026530766.1 | -
DCTP deaminase | DCTP + H+ + H2O → DUTP + Ammonium | cytosol | 3.5.4.13 | WP_026529334.1 | -
DUTP diphosphatase | DUTP + H2O → DUMP + H+ + Diphosphate | cytosol | 3.6.1.23 | WP_035744771.1 or WP_035745505.1 | -
Thymidylate synthase | DUMP + 5,10-Methylenetetrahydrofolate → 7,8-Dihydrofolate + DTMP | cytosol | 2.1.1.45 | WP_026529370.1 | -
DTMP kinase | ATP + DTMP ⇌ ADP + DTDP | cytosol | 2.7.4.9 | WP_026531275.1 | -
Nucleoside-diphosphate kinase (ATP:dTDP) | ATP + DTDP ⇌ ADP + DTTP | cytosol | 2.7.4.6 | WP_026530766.1 | -
Nucleoside triphosphate pyrophosphorylase (dttp) | DTTP + H2O → DTMP + H+ + Diphosphate | cytosol | 3.6.1.19 | WP_035744771.1 | -
Uridylate kinase (dUMP) | ATP + DUMP ⇌ ADP + DUDP | cytosol | 2.7.4.9 | WP_026531275.1 | -
Nucleoside-diphosphate kinase (ATP:dUDP) | ATP + DUDP ⇌ ADP + DUTP | cytosol | 2.7.4.6 | WP_026530766.1 | -
Nucleoside triphosphate pyrophosphorylase (dctp) | DCTP + H2O → DCMP + H+ + Diphosphate | cytosol | 3.6.1.65 | WP_026530154.1 or WP_035744771.1 or WP_084156876.1 | -
Nucleoside triphosphate pyrophosphorylase (ctp) | CTP + H2O → CMP + H+ + Diphosphate | cytosol | 3.6.1.8 | WP_026530154.1 or WP_035744771.1 or WP_084156876.1 | -
Deoxyadenosine deaminase | Deoxyadenosine + H+ + H2O → Deoxyinosine + Ammonium | cytosol | 3.5.4.4 | - | -
Deoxycytidine deaminase | Deoxycytidine + H+ + H2O → Deoxyuridine + Ammonium | cytosol | 3.5.4.5 | - | -
Deoxyuridine kinase (ATP:Deoxyuridine) | ATP + Deoxyuridine → ADP + DUMP + H+ | cytosol | 2.7.1.21 | WP_035745446.1 | -
GTP diphosphohydrolase | GTP + 2 H2O → GMP + 2 H+ + 2 Phosphate | cytosol | 3.6.1.5 | WP_084157305.1 | -
GTP amine hydrolysis (spontaneous) | GTP + H+ + H2O → Ammonium + XTP | cytosol | - | none (spontaneous) | -
Nucleoside triphosphate pyrophosphorylase (xtp) | H2O + XTP → H+ + Diphosphate + Xanthosine 5'-phosphate | cytosol | 3.6.1.66 | WP_026530902.1 | -
Nucleoside-diphosphate kinase (ATP:GDP) | ATP + GDP ⇌ ADP + GTP | cytosol | 2.7.4.6 | WP_026530766.1 | -
Nucleoside-diphosphate kinase (ATP:UDP) | ATP + UDP ⇌ ADP + UTP | cytosol | 2.7.4.6 | WP_026530766.1 | -
Nucleoside triphosphate pyrophosphorylase (utp) | H2O + UTP → H+ + Diphosphate + UMP | cytosol | 3.6.1.8 | WP_035744771.1 | -
Nicotinate-nucleotide adenylyltransferase | ATP + H+ + Nicotinate D-ribonucleotide ⇌ Deamino-NAD+ + Diphosphate | cytosol | 2.7.7.18 | WP_075204340.1 | -
5'-nucleotidase (UMP) | H2O + UMP → Phosphate + Uridine | periplasm | 3.1.3.5 | WP_026531154.1 or WP_084157293.1 | -
Nucleoside-triphosphatase (GTP) | GTP + H2O → GDP + H+ + Phosphate | cytosol | 3.6.5.6 | WP_084157275.1 | -
Nucleoside triphosphate pyrophosphorylase (gtp) | GTP + H2O → GMP + H+ + Diphosphate | cytosol | 3.6.1.8 | WP_035744771.1 | -
Nucleoside triphosphate pyrophosphorylase (atp) | ATP + H2O → AMP + H+ + Diphosphate | cytosol | 3.6.1.8 | WP_035744771.1 | -
Nucleoside triphosphate tripolyhydrolase | GTP + H2O → Guanosine + Inorganic triphosphate | cytosol | - | WP_084157028.1 | -
Ribonucleoside-diphosphate reductase (ADP) | ADP + Reduced thioredoxin → DADP + H2O + Oxidized thioredoxin | cytosol | 1.17.4.1 | WP_026529640.1 or WP_026530102.1 | -
Deoxyadenylate kinase | ATP + DAMP ⇌ ADP + DADP | cytosol | 2.7.4.3 | WP_026530106.1 | -
Nucleoside-diphosphate kinase (ATP:dADP) | ATP + DADP ⇌ ADP + DATP | cytosol | 2.7.4.6 | WP_026530766.1 | -
Nucleoside triphosphate pyrophosphorylase (datp) | DATP + H2O → DAMP + H+ + Diphosphate | cytosol | 3.6.1.19 | WP_035744771.1 | -
Ribonucleoside-diphosphate reductase (GDP) | GDP + Reduced thioredoxin → DGDP + H2O + Oxidized thioredoxin | cytosol | 1.17.4.1 | WP_026529640.1 or WP_026530102.1 or (WP_026530707.1 and WP_051620074.1) | -
Deoxyguanylate kinase (dGMP:ATP) | ATP + DGMP ⇌ ADP + DGDP | cytosol | 2.7.4.8 | WP_026531184.1 | -
Nucleoside-diphosphate kinase (ATP:dGDP) | ATP + DGDP ⇌ ADP + DGTP | cytosol | 2.7.4.6 | WP_026530766.1 | -
Nucleoside triphosphate pyrophosphorylase (dgtp) | DGTP + H2O → DGMP + H+ + Diphosphate | cytosol | 3.6.1.19 | WP_035744771.1 | -
Nucleoside triphosphate tripolyhydrolase | DGTP + H2O → Deoxyguanosine + Inorganic triphosphate | cytosol | 3.1.5.1 | WP_084157028.1 | -
Ribonucleoside-diphosphate reductase (UDP) | Reduced thioredoxin + UDP → DUDP + H2O + Oxidized thioredoxin | cytosol | 1.17.4.1 | WP_026529640.1 or WP_026530102.1 | -
Thymidine kinase (ATP:thymidine) | ATP + Thymidine → ADP + DTMP + H+ | cytosol | 2.7.1.21 | WP_035745446.1 | -
Xanthosine hydrolase | H2O + Xanthosine → D-Ribose + Xanthine | cytosol | 3.2.2.1 | - | -

Genes: WP_026529753.1, WP_026530942.1, WP_035744970.1, WP_026530083.1, WP_051620175.1, WP_035744694.1, WP_084156978.1, WP_026530106.1, WP_026529334.1, WP_026531184.1, WP_026531275.1, WP_035745446.1, WP_035744771.1, WP_035745505.1, WP_084157305.1, WP_026530031.1, WP_026530766.1, WP_075204340.1, WP_026531154.1, WP_084157293.1, WP_084157275.1, WP_026530902.1, WP_026530154.1, WP_084156876.1, WP_084157028.1, WP_026529818.1, WP_026529640.1, WP_026530102.1, WP_026530707.1, WP_051620074.1, WP_026529752.1, WP_026529370.1, WP_026529891.1, WP_026531126.1, WP_026531191.1

Subsystem: Nucleotide Salvage Pathway